# Carbohydrate metabolism > starch metabolism > biosynthesis

Organism: Sorghum bicolor
Source: MapMan bin assignment (PLAZA 5.0)

Carbohydrate metabolism > starch metabolism > biosynthesis > plastidial phosphoglucose isomerase (1):
LOC8083248

Carbohydrate metabolism > starch metabolism > biosynthesis > plastidial phosphoglucomutase (1):
LOC8084835

Carbohydrate metabolism > starch metabolism > biosynthesis > ADP-glucose pyrophosphorylase (6):
LOC8069151 LOC8083808 LOC8060513 LOC8054925 LOC110437037 LOC8064663

Carbohydrate metabolism > starch metabolism > biosynthesis > starch synthase activities (11):
LOC8081295 LOC8085013 LOC8066439 LOC110430978 LOC8057926 LOC8066807 LOC8056415 LOC8068390 LOC8068976 LOC8067363 LOC110434958

Carbohydrate metabolism > starch metabolism > biosynthesis > starch branching enzyme (4):
LOC8059621, LOC8069225, LOC8075258, LOC8082518

Carbohydrate metabolism > starch metabolism > biosynthesis > ISA1-ISA2 isoamylase-type starch debranching complex (2):
- LOC8076863 (isoamylase 2, chloroplastic)
- LOC8081346 (isoamylase 1, chloroplastic)

Identifier: 3.2.2
Parent bin: Carbohydrate metabolism > starch metabolism
Child terms with annotated genes: Carbohydrate metabolism > starch metabolism > biosynthesis > plastidial phosphoglucose isomerase (1); Carbohydrate metabolism > starch metabolism > biosynthesis > plastidial phosphoglucomutase (1); Carbohydrate metabolism > starch metabolism > biosynthesis > ADP-glucose pyrophosphorylase (6); Carbohydrate metabolism > starch metabolism > biosynthesis > starch synthase activities (11); Carbohydrate metabolism > starch metabolism > biosynthesis > starch branching enzyme (4); Carbohydrate metabolism > starch metabolism > biosynthesis > ISA1-ISA2 isoamylase-type starch debranching complex (2)
